EMBL GEMs Aquaspirillum serpens DSM 68: Purine and Pyrimidine Biosynthesis
Organism: Aquaspirillum serpens DSM 68
22 reactions and 20 genes.
The model file names no subsystems; reactions are grouped by the subsystem or pathway that their identifiers have in BiGG, VMH, KEGG or MetaCyc, so a group may be only a fragment of its pathway.

reaction | equation | compartment | EC | gene rule | PMID
Adenylosuccinate synthase | L-Aspartate + GTP + IMP => N6-(1,2-Dicarboxyethyl)-AMP + GDP + 2 H+ + Phosphate | cytosol | 6.3.4.4 | WP_022653516.1 | -
Adenylsuccinate lyase | N6-(1,2-Dicarboxyethyl)-AMP <=> AMP + Fumarate | cytosol | 4.3.2.2 | WP_027405263.1 | -
Adenylosuccinate lyase | (S)-2-[5-Amino-1-(5-phospho-D-ribosyl)imidazole-4-carboxamido]succinate <=> 5-Amino-1-(5-Phospho-D-ribosyl)imidazole-4-carboxamide + Fumarate | cytosol | 4.3.2.2 | WP_027405263.1 | -
Phosphoribosylaminoimidazolecarboxamide formyltransferase | 10-Formyltetrahydrofolate + 5-Amino-1-(5-Phospho-D-ribosyl)imidazole-4-carboxamide <=> 5-Formamido-1-(5-phospho-D-ribosyl)imidazole-4-carboxamide + 5,6,7,8-Tetrahydrofolate | cytosol | 2.1.2.3 | WP_022652438.1 | -
IMP cyclohydrolase | H2O + IMP <=> 5-Formamido-1-(5-phospho-D-ribosyl)imidazole-4-carboxamide | cytosol | 3.5.4.10 | WP_022652438.1 | -
Phosphoribosylglycinamide formyltransferase | 10-Formyltetrahydrofolate + N1-(5-Phospho-D-ribosyl)glycinamide <=> N2-Formyl-N1-(5-phospho-D-ribosyl)glycinamide + H+ + 5,6,7,8-Tetrahydrofolate | cytosol | 2.1.2.2 | WP_022653409.1 | -
Phosphoribosylformylglycinamidine synthase | ATP + N2-Formyl-N1-(5-phospho-D-ribosyl)glycinamide + L-Glutamine + H2O => ADP + 2-(Formamido)-N1-(5-phospho-D-ribosyl)acetamidine + L-Glutamate + H+ + Phosphate | cytosol | 6.3.5.3 | WP_022654091.1 | -
Phosphoribosylaminoimidazole synthase | ATP + 2-(Formamido)-N1-(5-phospho-D-ribosyl)acetamidine => ADP + 5-amino-1-(5-phospho-D-ribosyl)imidazole + 2 H+ + Phosphate | cytosol | 6.3.3.1 | WP_022654754.1 | -
Aspartate carbamoyltransferase | L-Aspartate + Carbamoyl phosphate => N-Carbamoyl-L-aspartate + H+ + Phosphate | cytosol | 2.1.3.2 | WP_022653649.1 or (WP_022653648.1 and WP_022653649.1) | -
Dihydroorotase | (S)-Dihydroorotate + H2O <=> N-Carbamoyl-L-aspartate + H+ | cytosol | 3.5.2.3 | WP_022654380.1 | -
CTP synthase (glutamine) | ATP + L-Glutamine + H2O + UTP => ADP + CTP + L-Glutamate + 2 H+ + Phosphate | cytosol | 6.3.4.2 | WP_022652719.1 | -
Dihydoorotic acid dehydrogenase (quinone8) | (S)-Dihydroorotate + Ubiquinone-8 => Orotate + Ubiquinol-8 | cytosol | - | WP_022653159.1 | -
Orotate phosphoribosyltransferase | Orotidine 5'-phosphate + Diphosphate <=> Orotate + 5-Phospho-alpha-D-ribose 1-diphosphate | cytosol | 2.4.2.10 | WP_022654131.1 | -
Glutamine phosphoribosyldiphosphate amidotransferase | L-Glutamine + H2O + 5-Phospho-alpha-D-ribose 1-diphosphate => L-Glutamate + Diphosphate + 5-Phospho-beta-D-ribosylamine | cytosol | 2.4.2.14 | WP_022653560.1 | -
Phosphoribosylglycinamide synthase | ATP + Glycine + 5-Phospho-beta-D-ribosylamine <=> ADP + N1-(5-Phospho-D-ribosyl)glycinamide + H+ + Phosphate | cytosol | 6.3.4.13 | WP_022652437.1 | -
GAR transformylase-T | ATP + Formate + N1-(5-Phospho-D-ribosyl)glycinamide => ADP + N2-Formyl-N1-(5-phospho-D-ribosyl)glycinamide + H+ + Phosphate | cytosol | 2.1.2.- | WP_022654038.1 | -
Dihydroorotic acid (menaquinone-8) | (S)-Dihydroorotate + Menaquinone 8 => Menaquinol 8 + Orotate | cytosol | - | WP_022653159.1 | -
Dihydoorotic acid dehydrogenase  irreversible | (S)-Dihydroorotate + O2 => Hydrogen peroxide + Orotate | cytosol | 1.3.99.11 | WP_022653159.1 | -
IMP dehydrogenase | H2O + IMP + NAD+ => H+ + NADH + Xanthosine 5'-phosphate | cytosol | 1.1.1.205 | WP_022654690.1 or WP_027405253.1 | -
GMP synthase | ATP + L-Glutamine + H2O + Xanthosine 5'-phosphate => AMP + L-Glutamate + GMP + 2 H+ + Diphosphate | cytosol | 6.3.5.2 | WP_027405063.1 | -
Orotidine-5'-phosphate decarboxylase | H+ + Orotidine 5'-phosphate => CO2 + UMP | cytosol | 4.1.1.23 | WP_022653925.1 | -
Phosphoribosylaminoimidazolesuccinocarboxamide synthase | 5-amino-1-(5-phospho-D-ribosyl)imidazole-4-carboxylate + L-Aspartate + ATP => (S)-2-[5-Amino-1-(5-phospho-D-ribosyl)imidazole-4-carboxamido]succinate + ADP + H+ + Phosphate | cytosol | 6.3.2.6 | WP_022653791.1 | -

Genes: WP_027405263.1, WP_022653516.1, WP_022652438.1, WP_022653649.1, WP_022653648.1, WP_022652719.1, WP_022653159.1, WP_022654380.1, WP_022653409.1, WP_022654038.1, WP_022653560.1, WP_027405063.1, WP_022654690.1, WP_027405253.1, WP_022653925.1, WP_022654131.1, WP_022652437.1, WP_022654754.1, WP_022653791.1, WP_022654091.1